Fatty acid beta-oxidation in Nocardia veterana

Class: Lipid metabolism. Proteins placed by automatic annotation (unreviewed entries).

Member: enoyl-CoA hydratase (EC 4.2.1.17); 3-hydroxyacyl-CoA dehydrogenase (EC 1.1.1.35). Genes: HGA07_02420 (A0A7X6LUU8)
  a (3S)-3-hydroxyacyl-CoA = a (2E)-enoyl-CoA + H2O [RHEA:16105]
  a (3S)-3-hydroxyacyl-CoA + NAD(+) = a 3-oxoacyl-CoA + NADH + H(+) [RHEA:22432]
  a 4-saturated-(3S)-3-hydroxyacyl-CoA = a (3E)-enoyl-CoA + H2O [RHEA:20724]
Other members. Genes: HGA07_01840 (A0A7X6RFV3)
